MapMan bin: Lipid metabolism > lipid degradation > fatty acid degradation > auxiliary degradation activities > acyl-CoA thioesterase
Species: Allium sativum
Database: MapMan bin assignment (PLAZA 5.0)
Identifier: 5.7.3.5.4
Parent bin: Lipid metabolism > lipid degradation > fatty acid degradation > auxiliary degradation activities

Genes assigned to this bin (52):
- Asa0G00132
- Asa0G01673
- Asa0G01908
- Asa0G03855
- Asa0G04131
- Asa0G04233
- Asa0G05476
- Asa1G00624
- Asa1G00670
- Asa1G00671
- Asa1G00672
- Asa1G00707
- Asa2G00719
- Asa3G00696
- Asa3G00703
- Asa3G00704
- Asa3G00705
- Asa3G00706
- Asa3G00715
- Asa3G00718
- Asa3G00719
- Asa3G00720
- Asa3G00721
- Asa3G00722
- Asa3G00723
- Asa3G00730
- Asa3G00731
- Asa3G00733
- Asa3G00734
- Asa3G00738
- Asa3G00741
- Asa3G00742
- Asa3G00748
- Asa3G00749
- Asa3G00752
- Asa3G00753
- Asa3G00754
- Asa3G00760
- Asa3G00761
- Asa3G00768
- Asa3G00769
- Asa3G00770
- Asa3G04938
- Asa4G01571
- Asa4G06578
- Asa6G06349
- Asa6G06582
- Asa7G01616
- Asa7G01617
- Asa7G01618
- Asa7G01619
- Asa8G05341
